Organism: Rattus norvegicus (translated from human by orthology)
Evidence: text mining, prediction, high-throughput screens or automatic expansion of pathway diagrams; not curated as such by hand

Text-mined or predicted regulation:
A0A8I6AJP7 induces transcription of [this gene product] [ExTRI; PMID 22262849]
Fos (Protein c-Fos) induces transcription of [this gene product] [ExTRI; PMID 7942278]
Transcription factors without a cited paper, each regulates transcription of [this gene product]: A0A8I5ZMQ8, Tp53 [PAZAR, DoRothEA confidence D]; A0A8I5ZMT2 [ReMap, DoRothEA confidence D]

Target: Fap
Identifier: A0A9K3Y732